# Butanoate metabolism - Thermus parvatiensis
KEGG pathway tpar00650
Organism: Thermus parvatiensis (Prokaryotes > Bacteria > Deinococcota > Thermus)
The steps and any description are KEGG's general ones. This genome's genes are matched to them by orthology.
Class: Metabolism > Carbohydrate metabolism

[GABA (gamma-Aminobutyrate) shunt (module M00027, partly present)]
(1) L-Glutamate => 4-Aminobutanoate. Reaction R00261. No gene is listed for this step.
(2) 4-Aminobutanoate <=> Succinate semialdehyde. 4-Aminobutanoate + 2-Oxoglutarate <=> Succinate semialdehyde + L-Glutamate (R01648, EC 2.6.1.19). Catalysed by 4-aminobutyrate aminotransferase: AV541_06405.
(3) Succinate semialdehyde => Succinate. Succinate semialdehyde + NAD+ + H2O <=> Succinate + NADH + H+ (R00713, EC 1.2.1.16). Catalysed by succinate-semialdehyde dehydrogenase / glutarate-semialdehyde dehydrogenase: gabD (AV541_05695). Alternatively: Succinate semialdehyde + NADP+ + H2O <=> Succinate + NADPH + H+ (R00714, EC 1.2.1.16, 1.2.1.79). Catalysed by succinate-semialdehyde dehydrogenase / glutarate-semialdehyde dehydrogenase: gabD.

[Further reactions]
* Succinate <=> Fumarate. Quinone + Succinate <=> Hydroquinone + Fumarate (R02164, EC 1.3.5.1). Catalysed by succinate dehydrogenase iron-sulfur subunit: AV541_03525; succinate dehydrogenase cytochrome b subunit: AV541_03510; succinate dehydrogenase membrane anchor subunit: AV541_03515.
* Pyruvate => (S)-2-Acetolactate. (S)-2-Acetolactate + CO2 <=> 2 Pyruvate (R00226, EC 2.2.1.6). Catalysed by acetolactate synthase I/II/III large subunit: AV541_04665; acetolactate synthase I/III small subunit: AV541_04670.
* Pyruvate => Acetyl-CoA. 2 Reduced ferredoxin + Acetyl-CoA + CO2 + 2 H+ <=> 2 Oxidized ferredoxin + Pyruvate + CoA (R01196, EC 1.2.7.11). Catalysed by 2-oxoglutarate/2-oxoacid ferredoxin oxidoreductase subunit alpha: AV541_01005; 2-oxoglutarate/2-oxoacid ferredoxin oxidoreductase subunit beta: AV541_01000.
* Crotonoyl-CoA <=> (S)-3-Hydroxybutanoyl-CoA. (S)-3-Hydroxybutanoyl-CoA <=> Crotonoyl-CoA + H2O (R03026, EC 4.2.1.150). Catalysed by short-chain-enoyl-CoA hydratase: AV541_03620.
* (S)-3-Hydroxybutanoyl-CoA <=> Acetoacetyl-CoA. (S)-3-Hydroxybutanoyl-CoA + NAD+ <=> Acetoacetyl-CoA + NADH + H+ (R01975, EC 1.1.1.35). Catalysed by 3-hydroxyacyl-CoA dehydrogenase: AV541_06285.
* (S)-3-Hydroxybutanoyl-CoA <=> Acetoacetyl-CoA. (S)-3-Hydroxybutanoyl-CoA + NADP+ <=> Acetoacetyl-CoA + NADPH + H+ (R01976, EC 1.1.1.157). Catalysed by 3-hydroxybutyryl-CoA dehydrogenase: AV541_04405.
* 4-Hydroxybutanoic acid <=> 4-Hydroxybutyryl-CoA. 4-Hydroxybutanoic acid + Acetyl-CoA <=> 4-Hydroxybutyryl-CoA + Acetate (R05336, EC 2.8.3.-). Catalysed by 4-hydroxybutyrate CoA-transferase: AV541_03555.
